A KEGG organism pathway
Organism: Amycolatopsis nalaikhensis (Prokaryotes > Bacteria > Actinomycetota > Amycolatopsis)
Derived from the reference map by orthology, which does not show that the pathway is active here.
Only part of this genome's gene assignments is listed here.

Reactions
Pyruvate <=> Acetyl-CoA. 2 Reduced ferredoxin + Acetyl-CoA + CO2 + 2 H+ <=> 2 Oxidized ferredoxin + Pyruvate + CoA (R01196, EC 1.2.7.11). Catalysed by 2-oxoglutarate/2-oxoacid ferredoxin oxidoreductase subunit alpha: QP939_09700; 2-oxoglutarate/2-oxoacid ferredoxin oxidoreductase subunit beta: QP939_09705.
Pyruvate + Thiamin diphosphate => 2-(alpha-Hydroxyethyl)thiamine diphosphate. Pyruvate + Thiamin diphosphate <=> 2-(alpha-Hydroxyethyl)thiamine diphosphate + CO2 (R00014, EC 1.2.4.1). Catalysed by pyruvate dehydrogenase E1 component: QP939_00880.
2-(alpha-Hydroxyethyl)thiamine diphosphate + Enzyme N6-(lipoyl)lysine <=> [Dihydrolipoyllysine-residue acetyltransferase] S-acetyldihydrolipoyllysine + Thiamin diphosphate (R03270, EC 1.2.4.1). Catalysed by pyruvate dehydrogenase E1 component: QP939_00880.
Enzyme N6-(dihydrolipoyl)lysine <=> Enzyme N6-(lipoyl)lysine. Enzyme N6-(dihydrolipoyl)lysine + NAD+ <=> Enzyme N6-(lipoyl)lysine + NADH + H+ (R07618, EC 1.8.1.4). Catalysed by dihydrolipoyl dehydrogenase: lpdA (QP939_27415), lpdA (QP939_51665).
Phosphoenolpyruvate => Pyruvate. ATP + Pyruvate <=> ADP + Phosphoenolpyruvate (R00200, EC 2.7.1.40). Catalysed by pyruvate kinase: pyk (QP939_50105).
Acetate <=> Acetyl adenylate. ATP + Acetate <=> Diphosphate + Acetyl adenylate (R00316, EC 6.2.1.1). Catalysed by acetyl-CoA synthetase: QP939_35490.
Acetyl adenylate <=> Acetyl-CoA. Acetyl adenylate + CoA <=> AMP + Acetyl-CoA (R00236, EC 6.2.1.1). Catalysed by acetyl-CoA synthetase: QP939_35490.
Acetyl-CoA => (S)-Malate. (S)-Malate + CoA <=> Acetyl-CoA + H2O + Glyoxylate (R00472, EC 2.3.3.9). Catalysed by malate synthase: aceB (QP939_01260), aceB (QP939_02645).
Pyruvate => Oxaloacetate. ATP + Pyruvate + HCO3- <=> ADP + Orthophosphate + Oxaloacetate (R00344, EC 6.4.1.1). Catalysed by pyruvate carboxylase: QP939_02065.
Acetyl-CoA => alpha-Isopropylmalate. alpha-Isopropylmalate + CoA <=> Acetyl-CoA + 3-Methyl-2-oxobutanoic acid + H2O (R01213, EC 2.3.3.13). Catalysed by 2-isopropylmalate synthase: leuA (QP939_16360).
Phosphoenolpyruvate => Pyruvate. Nucleoside triphosphate + Pyruvate <=> NDP + Phosphoenolpyruvate (R02320, EC 2.7.1.40). Catalysed by pyruvate kinase: pyk.
Acetaldehyde <=> Acetate. Acetaldehyde + NAD+ + H2O <=> Acetate + NADH + H+ (R00710, EC 1.2.1.3). Catalysed by aldehyde dehydrogenase (NAD+): QP939_08155.
Ethanol <=> Acetaldehyde. Ethanol + 2 Ferricytochrome c <=> 2 Ferrocytochrome c + Acetaldehyde + 2 H+ (R05198, EC 1.1.2.8). Catalysed by alcohol dehydrogenase (cytochrome c): QP939_04975.

Name of this pathway: Pyruvate metabolism - Amycolatopsis nalaikhensis
KEGG pathway anw00620
Class: Metabolism > Carbohydrate metabolism
